EMBL GEMs Corynebacterium kutscheri DSM 20755: Sulfur metabolism
Organism: Corynebacterium kutscheri DSM 20755
6 reactions and 3 genes.
The model file names no subsystems; reactions are grouped by the subsystem or pathway that their identifiers have in BiGG, VMH, KEGG or MetaCyc, so a group may be only a fragment of its pathway.

- Reduced FMN + O2 + Taurine → Aminoacetaldehyde + FMN + H+ + H2O + Sulfite in the cytosol. FMNH2 dependent monooxygenase, no gene assigned.
- Aminoacetaldehyde + H2O + NAD+ → Glycine + 2 H+ + NADH in the cytosol. Aminoacetaldehyde oxidation, encoded by WP_046440609.1.
- 2 Reduced glutathione + Thiosulfate ⇌ Oxidized glutathione + Hydrogen sulfide + Sulfite in the cytosol. Thiosulfate Reductase (EC 2.8.1.3), no gene assigned.
- H2O + Bimane conjugated mycothiol (mtb) → 1D-myo-inositol 2-deoxy-D-glucopyranoside + Acetyl-cystine-bimane in the cytosol. MSHAMID, encoded by WP_046440210.1.
- Acetyl-CoA + Cys-1D-myo-inositol 2-deoxy-D-glucopyranoside → CoA + Mycothiol (reduced) in the cytosol. Mycothiol synthase, encoded by WP_046438927.1.
- H2O + 3'-Phosphoadenylyl sulfate → 2 H+ + Adenosine 3',5'-bisphosphate + Sulfate in the cytosol. PAPSSH (EC 3.6.2.2), no gene assigned.

Genes: WP_046440609.1, WP_046440210.1, WP_046438927.1